EMBL GEMs Prochlorococcus marinus str MIT 9515: Pyruvate metabolism
Organism: Prochlorococcus marinus str MIT 9515
4 reactions and 3 genes.
The model file names no subsystems; reactions are grouped by the subsystem or pathway that their identifiers have in BiGG, VMH, KEGG or MetaCyc, so a group may be only a fragment of its pathway.

- Acetate + ATP <=> Acetyl phosphate + ADP in the cytosol. Acetate kinase (EC 2.7.2.15), encoded by WP_011820396.1.
- Acetyl-CoA + Phosphate <=> Acetyl phosphate + CoA in the cytosol. Phosphotransacetylase (EC 2.3.1.8), no gene assigned.
- Acetate + ATP + CoA => Acetyl-CoA + AMP + Diphosphate in the cytosol. Acetyl-CoA synthetase (EC 6.2.1.1), encoded by WP_011819998.1.
- FAD + L-Malate => FADH2 + Oxaloacetate in the cytosol. (S)-Malate:(acceptor) oxidoreductase (EC 1.1.5.4), encoded by WP_011819797.1.

Genes: WP_011820396.1, WP_011819998.1, WP_011819797.1